Organism: Sphingopyxis fribergensis. Proteins placed by automatic annotation (unreviewed entries).

Sub-pathway: malonyl-CoA from acetyl-CoA
Step 1 of 1: biotin carboxylase (EC 6.3.4.14). Genes: accC (SKP52_06485, A0A0A7PDZ8)
  N(6)-biotinyl-L-lysyl-[protein] + hydrogencarbonate + ATP = N(6)-carboxybiotinyl-L-lysyl-[protein] + ADP + phosphate + H(+) [RHEA:13501]
Step 1 of 1: acetyl-CoA carboxytransferase (EC 2.1.3.15). Genes: accD (SKP52_09955, A0A0A7PI30), accA (SKP52_16200, A0A0A7PJF8)
  N(6)-carboxybiotinyl-L-lysyl-[protein] + acetyl-CoA = N(6)-biotinyl-L-lysyl-[protein] + malonyl-CoA [RHEA:54728]

Pathway: malonyl-CoA biosynthesis (lipid metabolism) in Sphingopyxis fribergensis.
